Organism: Arabidopsis thaliana
Source: MapMan bin assignment (PLAZA 5.0)

Genes assigned to this bin (4):
NET2B NET2C AT1G58215 NET2D

MapMan bin: Cytoskeleton organisation > microfilament network > actin-membrane compartment interaction > NET-type actin-membrane nexus protein families > actin-binding protein (NET2)
Identifier: 20.2.5.1.2
Parent bin: Cytoskeleton organisation > microfilament network > actin-membrane compartment interaction > NET-type actin-membrane nexus protein families
